Organism: Neurospora tetrasperma FGSC 2508. Proteins placed by automatic annotation (unreviewed entries).

Sub-pathway: prephenate from chorismate
Step 1 of 1: chorismate mutase (EC 5.4.99.5). Genes: NEUTE1DRAFT_116352 (F8MIR8)
  chorismate = prephenate [RHEA:13897]

Pathway: prephenate biosynthesis (metabolic intermediate biosynthesis) in Neurospora tetrasperma FGSC 2508.
